A KEGG organism pathway
Organism: Arcanobacterium canis (Prokaryotes > Bacteria > Actinomycetota > Arcanobacterium)
The steps and any description are KEGG's general ones. This genome's genes are matched to them by orthology.

Genes:
- P7079_02020: DNA-directed RNA polymerase subunit beta [K03043; EC 2.7.7.6]
- rpoC (P7079_02025): DNA-directed RNA polymerase subunit beta' [K03046; EC 2.7.7.6]
- P7079_02205: DNA-directed RNA polymerase subunit alpha [K03040; EC 2.7.7.6]
- rpoZ (P7079_04305): DNA-directed RNA polymerase subunit omega [K03060; EC 2.7.7.6]

The pathway described above: RNA polymerase - Arcanobacterium canis
KEGG pathway acas03020
Class: Genetic Information Processing > Transcription
